Heme O biosynthesis in Thermus parvatiensis

Class: Porphyrin-containing compound metabolism. Proteins placed by automatic annotation (unreviewed entries).

Sub-pathway: heme O from protoheme
Step 1 of 1: heme o synthase (EC 2.5.1.141). Genes: ctaB (RLTM_06863, H7GGN2), ctaB (AV541_00500, A0A109QE27)
  heme b + (2E,6E)-farnesyl diphosphate + H2O = Fe(II)-heme o + diphosphate [RHEA:28070]
